A KEGG organism pathway
Organism: Salvia splendens (scarlet sage) (Eukaryotes > Plants > Eudicots > Mint family)
The steps and any description are KEGG's general ones. This genome's genes are matched to them by orthology.

[Reaction sequence 1]
Step 1: L-Aspartate => 4-Phospho-L-aspartate. ATP + L-Aspartate <=> ADP + 4-Phospho-L-aspartate (R00480, EC 2.7.2.4). Catalysed by aspartate kinase: 121749021, 121750888, 121780850, 121794556, 121798427; bifunctional aspartokinase / homoserine dehydrogenase 1: 121779889, 121781858, 121782254, 121806498.
Step 2: 4-Phospho-L-aspartate => L-Aspartate 4-semialdehyde. L-Aspartate 4-semialdehyde + Orthophosphate + NADP+ <=> 4-Phospho-L-aspartate + NADPH + H+ (R02291, EC 1.2.1.11). Catalysed by aspartate-semialdehyde dehydrogenase: 121755533, 121759757, 121769342, 121772422.
Step 3: L-Aspartate 4-semialdehyde <=> L-Homoserine. L-Homoserine + NAD+ <=> L-Aspartate 4-semialdehyde + NADH + H+ (R01773, EC 1.1.1.3). Catalysed by bifunctional aspartokinase / homoserine dehydrogenase 1: 121779889, 121781858, 121782254, 121806498. Alternatively: L-Homoserine + NADP+ <=> L-Aspartate 4-semialdehyde + NADPH + H+ (R01775, EC 1.1.1.3). Catalysed by bifunctional aspartokinase / homoserine dehydrogenase 1: 121779889, 121781858, 121782254, 121806498.
Step 4: L-Homoserine => O-Phospho-L-homoserine. ATP + L-Homoserine <=> ADP + O-Phospho-L-homoserine (R01771, EC 2.7.1.39). Catalysed by homoserine kinase: 121750529, 121805236, 121809753.
Step 5: O-Phospho-L-homoserine => L-Threonine. O-Phospho-L-homoserine + H2O <=> L-Threonine + Orthophosphate (R01466, EC 4.2.3.1). Catalysed by threonine synthase: 121766412, 121771764, 121794189, 121801196.

[Reaction sequence 2]
Step 1: 3-Phospho-D-glycerate <=> 3-Phosphonooxypyruvate. 3-Phospho-D-glycerate + NAD+ <=> 3-Phosphonooxypyruvate + NADH + H+ (R01513, EC 1.1.1.95). Catalysed by D-3-phosphoglycerate dehydrogenase / 2-oxoglutarate reductase: 121753619, 121758546, 121769264, 121772217, 121782285, 121794123, 121798960, 121804842.
Step 2: 3-Phosphonooxypyruvate <=> O-Phospho-L-serine. O-Phospho-L-serine + 2-Oxoglutarate <=> 3-Phosphonooxypyruvate + L-Glutamate (R04173, EC 2.6.1.52). Catalysed by phosphoserine aminotransferase: 121774905, 121777016, 121788396.
Step 3: O-Phospho-L-serine => L-Serine. O-Phospho-L-serine + H2O <=> L-Serine + Orthophosphate (R00582, EC 3.1.3.3). Catalysed by phosphoserine phosphatase: 121778159, 121783089.

[Reaction sequence 3]
Step 1: Choline => Betaine aldehyde. Choline + Oxygen + 2 Reduced ferredoxin + 2 H+ <=> Betaine aldehyde + 2 H2O + 2 Oxidized ferredoxin (R07409, EC 1.14.15.7). Catalysed by choline monooxygenase: 121752242.
Step 2: Betaine aldehyde => Betaine. Betaine aldehyde + NAD+ + H2O <=> Betaine + NADH + 2 H+ (R02565, EC 1.2.1.8). Catalysed by betaine-aldehyde dehydrogenase: 121760008, 121765076, 121797170, 121801167; aldehyde dehydrogenase family 7 member A1: 121769176, 121772143, 121789974, 121797122, 121801193. Alternatively: Betaine aldehyde + NADP+ + H2O <=> Betaine + NADPH + 2 H+ (R02566, EC 1.2.1.8). Catalysed by betaine-aldehyde dehydrogenase: 121760008, 121765076, 121797170, 121801167; aldehyde dehydrogenase family 7 member A1: 121769176, 121772143, 121789974, 121797122, 121801193.

[Reaction sequence 4]
Step 1: Glycine + Lipoylprotein <=> [Protein]-S8-aminomethyldihydrolipoyllysine + CO2 (R03425, EC 1.4.4.2). Catalysed by glycine cleavage system P protein (glycine dehydrogenase): 121742170, 121745096, 121804849.
Step 2: [Protein]-S8-aminomethyldihydrolipoyllysine + Tetrahydrofolate <=> Dihydrolipoylprotein + 5,10-Methylenetetrahydrofolate + Ammonia (R04125, EC 2.1.2.10). Catalysed by glycine cleavage system T protein (aminomethyltransferase): 121773887, 121776590, 121810708.
Step 3: Dihydrolipoylprotein => Lipoylprotein. Dihydrolipoylprotein + NAD+ <=> Lipoylprotein + NADH + H+ (R03815, EC 1.8.1.4). Catalysed by dihydrolipoyl dehydrogenase: 121749036, 121767638, 121768138, 121771820, 121771955, 121792318, 121796082, 121799806, 121801228, 121801853, 121807320.
Step 4: From the substrate of step 2: Glycine + Tetrahydrofolate => Ammonia + 5,10-Methylenetetrahydrofolate. Glycine + Tetrahydrofolate + NAD+ <=> 5,10-Methylenetetrahydrofolate + Ammonia + CO2 + NADH + H+ (R01221, EC 1.4.1.27). Catalysed by glycine cleavage system P protein (glycine dehydrogenase): 121742170, 121745096, 121804849; dihydrolipoyl dehydrogenase: 121749036, 121767638, 121768138, 121771820, 121771955, 121792318, 121796082, 121799806, 121801228, 121801853, 121807320; glycine cleavage system T protein (aminomethyltransferase): 121773887, 121776590, 121810708; glycine cleavage system H protein: 121767101, 121773486, 121775983, 121778509, 121780928, 121783864, 121787478, 121788692, 121791110, 121791285.

[Reaction sequence 5 (genes listed for only part of it)]
Step 1: Betaine => N,N-Dimethylglycine. Reaction R13016. No gene is listed for this step.
Step 2: N,N-Dimethylglycine => Sarcosine. Reaction R01564 or R01565 or R13028. No gene is listed for this step.
Step 3: Sarcosine => Glycine. Sarcosine + H2O + Oxygen <=> Glycine + Formaldehyde + Hydrogen peroxide (R00610, EC 1.5.3.1). Catalysed by sarcosine oxidase / L-pipecolate oxidase: 121751991, 121784701.
Step 4: Glycine <=> L-Serine. 5,10-Methylenetetrahydrofolate + Glycine + H2O <=> Tetrahydrofolate + L-Serine (R00945, EC 2.1.2.1). Catalysed by glycine hydroxymethyltransferase: 121742066, 121745007, 121751989, 121753867, 121773290, 121777700, 121779867, 121782507, 121784750, 121792776, 121796104, 121799846, 121802117, 121808023.
Step 5: L-Serine => Pyruvate. L-Serine <=> Pyruvate + Ammonia (R00220, EC 4.3.1.19). Catalysed by threonine dehydratase: 121747668, 121748915, 121762601, 121771333, 121786398, 121810478.

[Further reactions]
- L-Threonine <=> Glycine. L-Threonine <=> Glycine + Acetaldehyde (R00751, EC 4.1.2.48). Catalysed by threonine aldolase: 121795300, 121798853.
- Aminoacetone => Methylglyoxal. Aminoacetone + H2O + Oxygen <=> Methylglyoxal + Ammonia + Hydrogen peroxide (R02529, EC 1.4.3.21). Catalysed by primary-amine oxidase: 121741046, 121742352, 121743652, 121745155, 121748467, 121783690, 121787762, 121797409, 121798223, 121799691.
- Glycine <=> Glyoxylate. Glycine + 2-Oxoglutarate <=> Glyoxylate + L-Glutamate (R00372, EC 2.6.1.4, 2.6.1.44). Catalysed by alanine-glyoxylate transaminase / (R)-3-amino-2-methylpropionate-pyruvate transaminase: 121742206, 121745175, 121745899, 121775811, 121787183, 121806484; alanine-glyoxylate transaminase / serine-glyoxylate transaminase / serine-pyruvate transaminase: 121747953, 121751569, 121762328, 121796957; glutamate--glyoxylate aminotransferase: 121768294, 121768295, 121771524, 121771525.
- Glycine <=> L-Allothreonine. L-Allothreonine <=> Glycine + Acetaldehyde (R06171, EC 4.1.2.48). Catalysed by threonine aldolase: 121795300, 121798853.
- L-Threonine => 2-Oxobutanoate. L-Threonine <=> 2-Oxobutanoate + Ammonia (R00996, EC 4.3.1.19). Catalysed by threonine dehydratase: 121747668, 121748915, 121762601, 121771333, 121786398, 121810478.
- L-Serine <=> Hydroxypyruvate. L-Serine + Pyruvate <=> Hydroxypyruvate + L-Alanine (R00585, EC 2.6.1.51). Catalysed by alanine-glyoxylate transaminase / serine-glyoxylate transaminase / serine-pyruvate transaminase: 121747953, 121751569, 121762328, 121796957.
- L-Serine <=> Glycine. L-Serine + Glyoxylate <=> Hydroxypyruvate + Glycine (R00588, EC 2.6.1.45). Catalysed by alanine-glyoxylate transaminase / serine-glyoxylate transaminase / serine-pyruvate transaminase: 121747953, 121751569, 121762328, 121796957.
- L-Serine <=> D-Serine (R00589, EC 5.1.1.18). Catalysed by serine racemase: 121792327.
- L-Serine => L-Tryptophan. L-Serine + Indoleglycerol phosphate <=> L-Tryptophan + D-Glyceraldehyde 3-phosphate + H2O (R02722, EC 4.2.1.20). Catalysed by tryptophan synthase alpha chain: 121762511, 121765921, 121790923, 121792936, 121801977; tryptophan synthase beta chain: 121743246, 121775418, 121791413, 121805167, 121806755, 121811410; tryptophan synthase beta chain: 121768873.
- D-Glycerate <=> Hydroxypyruvate. D-Glycerate + NAD+ <=> Hydroxypyruvate + NADH + H+ (R01388, EC 1.1.1.29, 1.1.1.81). Catalysed by glycerate dehydrogenase: 121788618, 121804542, 121808168; glyoxylate/hydroxypyruvate reductase: 121762461, HPR3 (121793421), 121795123, 121795124.
- D-Glycerate <=> Hydroxypyruvate. D-Glycerate + NADP+ <=> Hydroxypyruvate + NADPH + H+ (R01392, EC 1.1.1.79, 1.1.1.81). Catalysed by glyoxylate/hydroxypyruvate reductase: 121762461, HPR3, 121795123, 121795124.
- D-Glycerate => 3-Phospho-D-glycerate. ATP + D-Glycerate <=> ADP + 3-Phospho-D-glycerate (R01514, EC 2.7.1.31). Catalysed by D-glycerate 3-kinase: 121805983, 121808415.
- 2-Phospho-D-glycerate <=> 3-Phospho-D-glycerate (R01518, EC 5.4.2.11, 5.4.2.12). Catalysed by 2,3-bisphosphoglycerate-dependent phosphoglycerate mutase: 121773223, 121773999, 121775929, 121777333, 121804501, 121809809; 2,3-bisphosphoglycerate-independent phosphoglycerate mutase: 121745639, 121785215, 121787211; 2,3-bisphosphoglycerate-dependent phosphoglycerate mutase: 121769726.

The pathway described above: Glycine, serine and threonine metabolism - Salvia splendens (scarlet sage)
KEGG pathway sspl00260
Class: Metabolism > Amino acid metabolism

[Modules complete in this genome]
- Serine biosynthesis, glycerate-3P => serine (M00020)
- Threonine biosynthesis, aspartate => homoserine => threonine (M00018)
- Betaine biosynthesis, choline => betaine (M00555)
- Glycine cleavage system (M00621)
